# Chloroalkane and chloroalkene degradation - Mycobacterium adipatum
KEGG pathway madi00625
Organism: Mycobacterium adipatum (Prokaryotes > Bacteria > Actinomycetota > Mycobacterium)
The steps and any description are KEGG's general ones. This genome's genes are matched to them by orthology.
Only part of this genome's gene assignments is listed here.
Class: Metabolism > Xenobiotics biodegradation and metabolism

Reactions
Formaldehyde => Formate. 2 Formaldehyde + H2O <=> Formate + Methanol (R00614, EC 1.2.98.1). Catalysed by formaldehyde dismutase / methanol dehydrogenase: A7U43_05480.
1,2-Dichloroethane => 2-Chloroethanol. 1,2-Dichloroethane + H2O <=> 2-Chloroethanol + Hydrochloric acid (R05284, EC 3.8.1.5). Catalysed by haloalkane dehalogenase: A7U43_17970.
Chloroacetaldehyde => Chloroacetic acid. Chloroacetaldehyde + NAD+ + H2O <=> Chloroacetic acid + NADH + H+ (R05286, EC 1.2.1.3). Catalysed by aldehyde dehydrogenase (NAD+): A7U43_01110, A7U43_02320, A7U43_04065, A7U43_07385, A7U43_10170, A7U43_11435, A7U43_15295, A7U43_19710, A7U43_21110, A7U43_26960.
Chloroacetic acid => Glycolate. Chloroacetic acid + H2O <=> Glycolate + Hydrochloric acid (R05287, EC 3.8.1.2, 3.8.1.3). Catalysed by 2-haloacid dehalogenase: A7U43_02305; haloacetate dehalogenase: A7U43_12420.
trans-1,3-Dichloropropene => trans-3-Chloro-2-propene-1-ol. trans-1,3-Dichloropropene + H2O <=> trans-3-Chloro-2-propene-1-ol + Hydrochloric acid (R05367, EC 3.8.1.5). Catalysed by haloalkane dehalogenase: A7U43_17970.
trans-3-Chloro-2-propene-1-ol => trans-3-Chloroallyl aldehyde. trans-3-Chloro-2-propene-1-ol + NAD+ <=> trans-3-Chloroallyl aldehyde + NADH + H+ (R05233, EC 1.1.1.1). Catalysed by S-(hydroxymethyl)glutathione dehydrogenase / alcohol dehydrogenase: A7U43_01440, A7U43_07350; alcohol dehydrogenase, propanol-preferring: A7U43_10390.
trans-3-Chloroallyl aldehyde => trans-3-Chloroacrylic acid. trans-3-Chloroallyl aldehyde + H2O <=> trans-3-Chloroacrylic acid + 2 H+ (R05237, EC 1.2.1.3). Catalysed by aldehyde dehydrogenase (NAD+): A7U43_01110, A7U43_02320, A7U43_04065, A7U43_07385, A7U43_10170, A7U43_11435, A7U43_15295, A7U43_19710, A7U43_21110, A7U43_26960.
cis-1,3-Dichloropropene => cis-3-Chloro-2-propene-1-ol. cis-1,3-Dichloropropene + H2O <=> cis-3-Chloro-2-propene-1-ol + Hydrochloric acid (R05368, EC 3.8.1.5). Catalysed by haloalkane dehalogenase: A7U43_17970.
cis-3-Chloro-2-propene-1-ol => cis-3-Chloroallyl aldehyde. cis-3-Chloro-2-propene-1-ol + NAD+ <=> cis-3-Chloroallyl aldehyde + NADH + H+ (R05234, EC 1.1.1.1). Catalysed by S-(hydroxymethyl)glutathione dehydrogenase / alcohol dehydrogenase: A7U43_01440, A7U43_07350; alcohol dehydrogenase, propanol-preferring: A7U43_10390.
cis-3-Chloroallyl aldehyde => cis-3-Chloroacrylic acid. cis-3-Chloroallyl aldehyde + H2O <=> cis-3-Chloroacrylic acid + 2 H+ (R05238, EC 1.2.1.3). Catalysed by aldehyde dehydrogenase (NAD+): A7U43_01110, A7U43_02320, A7U43_04065, A7U43_07385, A7U43_10170, A7U43_11435, A7U43_15295, A7U43_19710, A7U43_21110, A7U43_26960.
